Organism: Mesobacillus boroniphilus JCM 21738. Proteins placed by automatic annotation (unreviewed entries).

Member: preQ1 synthase (EC 1.7.1.13). Genes: queF (JCM21738_4415, W4RT13)
  7-aminomethyl-7-carbaguanine + 2 NADP(+) = 7-cyano-7-carbaguanine + 2 NADPH + 3 H(+) [RHEA:13409]
Member: tRNA-guanosine(34) preQ1 transglycosylase (EC 2.4.2.29). Genes: tgt (JCM21738_591, W4RHM7)
  7-aminomethyl-7-carbaguanine + guanosine(34) in tRNA = 7-aminomethyl-7-carbaguanosine(34) in tRNA + guanine [RHEA:24104]

Pathway: tRNA-queuosine biosynthesis (trna modification) in Mesobacillus boroniphilus JCM 21738.
